Protoporphyrin-IX biosynthesis in Shewanella baltica OS155

Class: Porphyrin-containing compound metabolism. Proteins placed by automatic annotation (unreviewed entries).

Sub-pathway: coproporphyrinogen-III from 5-aminolevulinate
Step 1 of 4: porphobilinogen synthase (EC 4.2.1.24). Genes: Sbal_1858 (A3D3Q1), Sbal_3904 (A3D9G1)
  2 5-aminolevulinate = porphobilinogen + 2 H2O + H(+) [RHEA:24064]
Step 3 of 4: uroporphyrinogen-III synthase (EC 4.2.1.75). Genes: Sbal_4001 (A3D9Q5)
  hydroxymethylbilane = uroporphyrinogen III + H2O [RHEA:18965]

Sub-pathway: protoporphyrinogen-IX from coproporphyrinogen-III (AdoMet route)
Step 1 of 1: coproporphyrinogen dehydrogenase (EC 1.3.98.3). Genes: Sbal_0047 (A3CYM0)
  coproporphyrinogen III + 2 S-adenosyl-L-methionine = protoporphyrinogen IX + 2 5'-deoxyadenosine + 2 L-methionine + 2 CO2 [RHEA:15425]

Sub-pathway: protoporphyrin-IX from protoporphyrinogen-IX
Step 1 of 1: protoporphyrinogen IX dehydrogenase (quinone) (EC 1.3.5.3). Genes: hemG (Sbal_3400, A3D814)
  protoporphyrinogen IX + 3 a menaquinone = protoporphyrin IX + 3 a menaquinol [RHEA:27409]
  protoporphyrinogen IX + 3 a ubiquinone = protoporphyrin IX + 3 a ubiquinol [RHEA:63936]
  protoporphyrinogen IX + 3 a quinone = protoporphyrin IX + 3 a quinol [RHEA:65032]
Step 1 of 1: protoporphyrinogen IX dehydrogenase (quinone) (EC 1.3.5.3). Genes: hemG (Sbal_0025, A3CYJ8)
  protoporphyrinogen IX + 3 a ubiquinone = protoporphyrin IX + 3 a ubiquinol [RHEA:63936]
  protoporphyrinogen IX + 3 a menaquinone = protoporphyrin IX + 3 a menaquinol [RHEA:27409]
  protoporphyrinogen IX + 3 a quinone = protoporphyrin IX + 3 a quinol [RHEA:65032]
Step 1 of 1: protoporphyrinogen IX dehydrogenase (quinone) (EC 1.3.5.3). Genes: hemG (Sbal_0027, A3CYK0)
  protoporphyrinogen IX + 3 a quinone = protoporphyrin IX + 3 a quinol [RHEA:65032]
  protoporphyrinogen IX + 3 a ubiquinone = protoporphyrin IX + 3 a ubiquinol [RHEA:63936]
  protoporphyrinogen IX + 3 a menaquinone = protoporphyrin IX + 3 a menaquinol [RHEA:27409]
